Glycerol degradation via glycerol kinase pathway in Kocuria marina subsp. indica

Class: Polyol metabolism. Proteins placed by automatic annotation (unreviewed entries).

Sub-pathway: sn-glycerol 3-phosphate from glycerol
Step 1 of 1: glycerol kinase (EC 2.7.1.30). Genes: glpK (SAMN06296028_101219, A0A1X7C4R1)
  glycerol + ATP = sn-glycerol 3-phosphate + ADP + H(+) [RHEA:21644]
